EMBL GEMs Microbacterium paludicola CC3: Transport, Outer Membrane Porin
Organism: Microbacterium paludicola CC3
46 reactions and 2 genes.
The model file names no subsystems; reactions are grouped by the subsystem or pathway that their identifiers have in BiGG, VMH, KEGG or MetaCyc, so a group may be only a fragment of its pathway.

1. 5-Dehydro-D-gluconate transport via diffusion (extracellular to periplasm)
   5-Dehydro-D-gluconate [extracellular space] ⇌ 5-Dehydro-D-gluconate [periplasm]

2. N-Acetyl-D-glucosamine transport via diffusion (extracellular to periplasm)
   N-Acetyl-D-glucosamine [extracellular space] ⇌ N-Acetyl-D-glucosamine [periplasm]

3. Adenine transport via diffusion (extracellular to periplasm)
   Adenine [extracellular space] ⇌ Adenine [periplasm]

4. Allantoin transport via diffusion (extracellular to periplasm)
   Allantoin [extracellular space] ⇌ Allantoin [periplasm]

5. AMP transport via diffusion (extracellular to periplasm)
   AMP [extracellular space] ⇌ AMP [periplasm]

6. GlcNAc-anhMurNAc transport via diffusion (extracellular to periplasm)
   N-Acetyl-D-glucosamine(anhydrous)N-Acetylmuramic acid [extracellular space] ⇌ N-Acetyl-D-glucosamine(anhydrous)N-Acetylmuramic acid [periplasm]

7. Arsenite transport via diffusion (extracellular to periplasm)
   Arsenite [extracellular space] ⇌ Arsenite [periplasm]

8. L-aspartate transport via diffusion (extracellular to periplasm)
   L-Aspartate [extracellular space] ⇌ L-Aspartate [periplasm]

9. L-Cysteinylglycine transport via diffusion (extracellular to periplasm)
   Cys-Gly [extracellular space] ⇌ Cys-Gly [periplasm]

10. Citrate transport via diffusion (extracellular to periplasm)
   Citrate [extracellular space] ⇌ Citrate [periplasm]

11. Cellobiose transport transport via diffusion extracellular to periplasm
   Cellobiose [extracellular space] ⇌ Cellobiose [periplasm]
   Genes: WP_071917982.1 or WP_084670471.1

12. Cellobiose transport via permease
   Cellobiose [periplasm] → Cellobiose [cytosol]

13. CMP transport via diffusion (extracellular to periplasm)
   CMP [extracellular space] ⇌ CMP [periplasm]

14. L-carnitine transport via diffusion (extracellular to periplasm)
   L-Carnitine [extracellular space] ⇌ L-Carnitine [periplasm]

15. Copper (Cu+2) transport via diffusion (extracellular to periplasm)
   Cu2+ [extracellular space] ⇌ Cu2+ [periplasm]

16. D-Alanine transport via diffusion (extracellular to periplasm)
   D-Alanine [extracellular space] ⇌ D-Alanine [periplasm]

17. DAMP transport via diffusion (extracellular to periplasm)
   DAMP [extracellular space] ⇌ DAMP [periplasm]

18. D-arabinose transport via diffusion (extracellular to periplasm)
   D Arabinose [extracellular space] ⇌ D Arabinose [periplasm]
   Genes: WP_071917982.1 or WP_084670471.1

19. Decanoate transport via diffusion (extracellular to periplasm)
   Decanoate (n-C10:0) [extracellular space] ⇌ Decanoate (n-C10:0) [periplasm]

20. DCMP transport via diffusion (extracellular to periplasm)
   DCMP [extracellular space] ⇌ DCMP [periplasm]

21. DGMP transport via diffusion (extracellular to periplasm)
   DGMP [extracellular space] ⇌ DGMP [periplasm]

22. Deoxyguanosine transport via diffusion (extracellular to periplasm)
   Deoxyguanosine [extracellular space] ⇌ Deoxyguanosine [periplasm]

23. DTMP transport via diffusion (extracellular to periplasm)
   DTMP [extracellular space] ⇌ DTMP [periplasm]

24. Iron (II) transport via diffusion (extracellular to periplasm)
   Fe2+ [extracellular space] ⇌ Fe2+ [periplasm]

25. Iron (III) transport via diffusion (extracellular to periplasm)
   Fe3+ [extracellular space] ⇌ Fe3+ [periplasm]

26. Glycine betaine transport via diffusion (extracellular to periplasm)
   Glycine betaine [extracellular space] ⇌ Glycine betaine [periplasm]

27. GMP transport via diffusion (extracellular to periplasm)
   GMP [extracellular space] ⇌ GMP [periplasm]

28. Guanosine transport via diffusion (extracellular to periplasm)
   Guanosine [extracellular space] ⇌ Guanosine [periplasm]

29. H2O transport via diffusion (extracellular to periplasm)
   H2O [extracellular space] ⇌ H2O [periplasm]
   Genes: none (spontaneous)

30. Hexanoate transport via diffusion (extracellular to periplasm)
   Hexanoate (n-C6:0) [extracellular space] ⇌ Hexanoate (n-C6:0) [periplasm]

31. Citrate transport via diffusion extracellular to periplasm
   Isocitrate [extracellular space] ⇌ Isocitrate [periplasm]
   Genes: WP_084670471.1

32. L-idonate transport via diffusion (extracellular to periplasm)
   L-Idonate [extracellular space] ⇌ L-Idonate [periplasm]

33. IMP transport via diffusion (extracellular to periplasm)
   IMP [extracellular space] ⇌ IMP [periplasm]

34. Magnesium (Mg+2) transport via diffusion (extracellular to periplasm)
   Magnesium [extracellular space] ⇌ Magnesium [periplasm]

35. Ammonia transport via diffusion (extracellular to periplasm)
   Ammonium [extracellular space] ⇌ Ammonium [periplasm]
   Genes: none (spontaneous)

36. Octanoate transport via diffusion (extracellular to periplasm)
   Octanoate (n-C8:0) [extracellular space] ⇌ Octanoate (n-C8:0) [periplasm]

37. Phosphate transport via diffusion (extracellular to periplasm)
   Phosphate [extracellular space] ⇌ Phosphate [periplasm]

38. L-Prolinylglycine transport via diffusion (extracellular to periplasm)
   L-Prolinylglycine [extracellular space] ⇌ L-Prolinylglycine [periplasm]

39. Putrescine transport via diffusion (extracellular to periplasm)
   Putrescine [extracellular space] ⇌ Putrescine [periplasm]

40. Ribose transport via diffusion (extracellular to periplasm)
   D-Ribose [extracellular space] ⇌ D-Ribose [periplasm]

41. Shikimate transport via diffusion (extracellular to periplasm)
   Shikimate [extracellular space] ⇌ Shikimate [periplasm]

42. Sucrose transport transport via diffusion (extracellular to periplasm)
   Sucrose [extracellular space] ⇌ Sucrose [periplasm]

43. UMP transport via diffusion (extracellular to periplasm)
   UMP [extracellular space] ⇌ UMP [periplasm]

44. Uracil transport via diffusion (extracellular to periplasm)
   Uracil [extracellular space] ⇌ Uracil [periplasm]

45. XMP transport via diffusion (extracellular to periplasm)
   Xanthosine 5'-phosphate [extracellular space] ⇌ Xanthosine 5'-phosphate [periplasm]

46. Xanthosine transport via diffusion (extracellular to periplasm)
   Xanthosine [extracellular space] ⇌ Xanthosine [periplasm]

Genes: WP_071917982.1, WP_084670471.1